Protoheme biosynthesis in Nitratireductor basaltis

Class: Porphyrin-containing compound metabolism. Proteins placed by automatic annotation (unreviewed entries).

Sub-pathway: protoheme from protoporphyrin-IX
Step 1 of 1: protoporphyrin ferrochelatase (EC 4.98.1.1); coproporphyrin ferrochelatase (EC 4.99.1.9). Genes: hemH (EL18_00146, A0A084U845)
  heme b + 2 H(+) = protoporphyrin IX + Fe(2+) [RHEA:22584]
  Fe-coproporphyrin III + 2 H(+) = coproporphyrin III + Fe(2+) [RHEA:49572]
